AGORA2 Klebsiella oxytoca ICU1 2b, a genome-scale metabolic model of Klebsiella oxytoca ICU1 2b: subsystems with one or two reactions
Reactions are grouped by the subsystem they have in other AGORA2 strains.

Polycyclic aromatic hydrocarbon degradation
- 1-Hydroxy-2-naphthoate + 2 H+ + NADH + O2 => 1,2-Naphthalenediol + CO2 + H2O + NAD+ in the cytoplasm. Salicylate hydroxylase (EC 1.14.13.1), encoded by Klebsiella_oxytoca_ICU1_2b__.RAST.CDS.1932.
- H+ + NADH + O2 + Salicylic acid, o-Hydroxybenzoic acid => Catechol + CO2 + H2O + NAD+ in the cytoplasm. salicylate,NADH:oxygen oxidoreductase (1-hydroxylating, decarboxylating) (EC 1.14.13.1), encoded by Klebsiella_oxytoca_ICU1_2b__.RAST.CDS.1932.

Carbon fixation pathways in prokaryotes
- 3-hydroxypropanoyl-CoA(4-) <=> H2O + acryloyl-CoA(4-) in the cytoplasm. 3-Hydroxypropionyl-CoA hydro-lyase, encoded by Klebsiella_oxytoca_ICU1_2b__.RAST.CDS.647 or Klebsiella_oxytoca_ICU1_2b__.RAST.CDS.3813.

Aminobenzoate degradation
- 4-nitrophenyl phosphate(2-) + H2O => H+ + phosphate + 4-Hydroxynitrobenzene, p-Nitrophenol in the cytoplasm. 4-Nitrophenyl phosphate phosphohydrolase (EC 3.1.3.1, 3.1.3.2, 3.1.3.41), encoded by Klebsiella_oxytoca_ICU1_2b__.RAST.CDS.983.

Phosphonate and phosphinate metabolism
- (2-Aminoethyl)phosphonate + Pyruvate => L-alanine + Phosphonoacetaldehyde in the cytoplasm. 2 aminoethylphosphonate pyruvate transaminase (EC 2.6.1.37), encoded by Klebsiella_oxytoca_ICU1_2b__.RAST.CDS.5389.

Biosynthesis of siderophore group nonribosomal peptides
- H2O + Isochorismate => 2,3-Dihydro-2,3-dihydroxybenzoate + Pyruvate in the cytoplasm. isochorismatase (EC 3.3.2.1), encoded by Klebsiella_oxytoca_ICU1_2b__.RAST.CDS.1422 or Klebsiella_oxytoca_ICU1_2b__.RAST.CDS.5217 or Klebsiella_oxytoca_ICU1_2b__.RAST.CDS.971.
- 2,3-Dihydro-2,3-dihydroxybenzoate + NAD+ <=> 2,3-Dihydroxybenzoate + H+ + NADH in the cytoplasm. 2,3-dihydro-2,3-dihydroxybenzoate dehydrogenase (EC 1.3.1.28), encoded by Klebsiella_oxytoca_ICU1_2b__.RAST.CDS.1423.

Nucleotide sugar metabolism
- dTTP + D-Glucose 1-phosphate + H+ => dTDP-glucose(2-) + Diphosphate in the cytoplasm. Glucose-1-Phosphate Thymidylyltransferase (EC 2.7.7.24), encoded by Klebsiella_oxytoca_ICU1_2b__.RAST.CDS.3026 or Klebsiella_oxytoca_ICU1_2b__.RAST.CDS.3533.
- dTDP-glucose(2-) => dTDP-4-dehydro-6-deoxy-alpha-D-glucose(2-) + H2O in the cytoplasm. DTDPglucose 4, 6-Dehydratase (EC 4.2.1.46), encoded by Klebsiella_oxytoca_ICU1_2b__.RAST.CDS.3020 or Klebsiella_oxytoca_ICU1_2b__.RAST.CDS.3532 or Klebsiella_oxytoca_ICU1_2b__.RAST.CDS.3027.

tRNA Charging
- L-Glutamyl-tRNA(Glu) + H+ + NADPH => L-Glutamate 1-semialdehyde + NADP+ + tRNA (Glu) in the cytoplasm. glutamyl-tRNA reductase (EC 1.2.1.70), encoded by Klebsiella_oxytoca_ICU1_2b__.RAST.CDS.2644.
- ATP + L-glutamate + tRNA (Glu) => AMP + L-Glutamyl-tRNA(Glu) + Diphosphate in the cytoplasm. Glutamyl-tRNA synthetase (EC 6.1.1.17), encoded by Klebsiella_oxytoca_ICU1_2b__.RAST.CDS.669.

Miscellaneous
- CO2 + H2O <=> H+ + Bicarbonate in the cytoplasm. Carboxylic Acid Dissociation (EC 4.2.1.1), encoded by Klebsiella_oxytoca_ICU1_2b__.RAST.CDS.4956 or Klebsiella_oxytoca_ICU1_2b__.RAST.CDS.3682 or Klebsiella_oxytoca_ICU1_2b__.RAST.CDS.2475.

Drug metabolism
- ATP [cytoplasm] + H2O [cytoplasm] + potassium [periplasm] => ADP [cytoplasm] + H+ [periplasm] + potassium [cytoplasm] + phosphate [cytoplasm]. H+/K+ Gastric/Non-Gastric P-ATPase And ABC ATPase, periplasmatic (EC 3.6.3.10, 3.6.3.12), no gene assigned.
- 2 H+ [periplasm] + NADH [cytoplasm] + NADP+ [cytoplasm] => 2 H+ [cytoplasm] + NAD+ [cytoplasm] + NADPH [cytoplasm]. NAD(P) transhydrogenase, periplasmatic (EC 1.6.1.1), no gene assigned.

Squalene and cholesterol synthesis
- Isopentenyl diphosphate <=> Dimethylallyl diphosphate in the cytoplasm. Isopentenyl-Diphosphate D-Isomerase (EC 5.3.3.2), encoded by Klebsiella_oxytoca_ICU1_2b__.RAST.CDS.4570.

Aminophosphonate metabolism
- H2O + Phosphonoacetaldehyde => Acetaldehyde + phosphate in the cytoplasm. phosphonoacetaldehyde hydrolase (EC 3.11.1.1), encoded by Klebsiella_oxytoca_ICU1_2b__.RAST.CDS.5390.

Oxidative phosphorylation
- H2O + Diphosphate => H+ + 2 phosphate in the cytoplasm. Inorganic Diphosphatase (EC 3.6.1.1), encoded by Klebsiella_oxytoca_ICU1_2b__.RAST.CDS.250 or Klebsiella_oxytoca_ICU1_2b__.RAST.CDS.4073.

Lipoate metabolism
- ATP + Lipoate <=> lipoyl-AMP(1-) + Diphosphate in the cytoplasm. RE1944 (EC 2.3.1.65), encoded by Klebsiella_oxytoca_ICU1_2b__.RAST.CDS.3432 or Klebsiella_oxytoca_ICU1_2b__.RAST.CDS.3433 or Klebsiella_oxytoca_ICU1_2b__.RAST.CDS.2976.

Selenoamino acid metabolism
- ATP + H2O + Selenide => AMP + phosphate + Selenophosphate in the cytoplasm. Selenophosphate Synthase (EC 2.7.9.3), encoded by Klebsiella_oxytoca_ICU1_2b__.RAST.CDS.401.